Organism: Lotus japonicus
Source: MapMan bin assignment (PLAZA 5.0)

Genes assigned to this bin (6):
Lj1g0008175 Lj1g0016910 Lj4g0012513 Lj4g0013415 Lj5g0019344 LjContig00141g0020815

MapMan bin: Cytoskeleton organisation > microfilament network > myosin microfilament-based motor protein activities > myosin receptor (MyoB)
Identifier: 20.2.4.3
Parent bin: Cytoskeleton organisation > microfilament network > myosin microfilament-based motor protein activities
